MapMan bin: Protein homeostasis > ubiquitin-proteasome system > ubiquitin-fold protein conjugation > ubiquitin conjugation (ubiquitylation) > ubiquitin-ligase E3 activities > RBR-type E3 ligase activities > plant-specific E3 ubiquitin ligase (RSL/RFA)
Species: Chenopodium quinoa
Database: MapMan bin assignment (MapMan store resource 546)
Identifier: 19.2.2.1.4.4.4
Parent bin: Protein homeostasis > ubiquitin-proteasome system > ubiquitin-fold protein conjugation > ubiquitin conjugation (ubiquitylation) > ubiquitin-ligase E3 activities > RBR-type E3 ligase activities

Genes assigned to this bin (9):
- aur62025020-ra
- aur62006509-ra
- aur62025334-ra
- aur62009952-ra
- aur62026345-ra
- aur62025578-ra
- aur62043132-ra
- aur62036831-ra
- aur62009953-ra
